MapMan bin: Vesicle trafficking > Golgi-ER retrograde trafficking > vesicle tethering > COG tethering complex > component COG5
Species: Cardamine hirsuta
Database: MapMan bin assignment (PLAZA 5.0)
Identifier: 22.2.3.1.5
Parent bin: Vesicle trafficking > Golgi-ER retrograde trafficking > vesicle tethering > COG tethering complex

Genes assigned to this bin (1):
- CARHR060570
